Pathway: Peroxisome - Papaver somniferum (opium poppy)
KEGG pathway psom04146
Organism: Papaver somniferum (opium poppy) (Eukaryotes > Plants > Eudicots > Poppy family)
Genes are placed on KEGG's reference pathway by orthology. The organism may not use every step.
Class: Cellular Processes > Transport and catabolism

Peroxisomes are essential organelles that play a key role in redox signalling and lipid homeostasis. They contribute to many crucial metabolic processes such as fatty acid oxidation, biosynthesis of ether lipids and free radical detoxification. The biogenesis of peroxisomes starts with the early peroxins PEX3, PEX16 and PEX19 and proceeds via several steps. The import of membrane proteins into peroxisomes needs PEX19 for recognition, targeting and insertion via docking at PEX3. Matrix proteins in the cytosol are recognized by peroxisomal targeting signals (PTS) and transported to the docking complex at the peroxisomal membrane. Peroxisomes' deficiencies lead to severe and often fatal inherited peroxisomal disorders (PD). PDs are usually classified in two groups. The first group is disorders of peroxisome biogenesis which include Zellweger syndrome, and the second group is single peroxisomal enzyme deficiencies.

Interactions and regulation (reference wiring, genes placed by orthology):
* Key: -> activation, -| inhibition, => induced expression, =| repressed expression, --- binding, -+- dissociation, ..> indirect effect, -/- lost interaction, ... state change.
* 113305249 [PEX7]/113344458 [PEX7] is linked to 113301161 [PEX5] (relation type not given)

Genes:
* 113289856: isocitrate dehydrogenase [NADP]-like isoform X1 [K00031; EC 1.1.1.42]
* 113300069: isocitrate dehydrogenase [NADP]-like isoform X1 [K00031; EC 1.1.1.42]
* 113309939: isocitrate dehydrogenase [NADP] isoform X1 [K00031; EC 1.1.1.42]
* 113318220: isocitrate dehydrogenase [NADP]-like [K00031; EC 1.1.1.42]
* 113320865: xanthine dehydrogenase 1-like [K00106; EC 1.17.1.4, 1.17.3.2]
* 113321339: xanthine dehydrogenase 1-like [K00106; EC 1.17.1.4, 1.17.3.2]
* 113287524: acyl-coenzyme A oxidase 3, peroxisomal-like [K00232; EC 1.3.3.6]
* 113297194: peroxisomal acyl-coenzyme A oxidase 1-like [K00232; EC 1.3.3.6]
* 113302480: peroxisomal acyl-coenzyme A oxidase 1-like [K00232; EC 1.3.3.6]
* 113307828: acyl-coenzyme A oxidase 3, peroxisomal-like [K00232; EC 1.3.3.6]
* 113313236: acyl-coenzyme A oxidase 4, peroxisomal-like [K00232; EC 1.3.3.6]
* 113322788: acyl-coenzyme A oxidase 4, peroxisomal-like [K00232; EC 1.3.3.6]
* 113331944: acyl-coenzyme A oxidase 2, peroxisomal-like [K00232; EC 1.3.3.6]
* 113347505: acyl-coenzyme A oxidase 2, peroxisomal-like [K00232; EC 1.3.3.6]
* 113298882: probable sarcosine oxidase [K00306; EC 1.5.3.1, 1.5.3.7]
* 113358661: probable sarcosine oxidase [K00306; EC 1.5.3.1, 1.5.3.7]
* 113275529: phytanoyl-CoA dioxygenase-like [K00477; EC 1.14.11.18]
* 113282083: phytanoyl-CoA dioxygenase-like [K00477; EC 1.14.11.18]
* 113313525: serine--glyoxylate aminotransferase-like [K00830; EC 2.6.1.44, 2.6.1.45, 2.6.1.51]
* 113321704: serine--glyoxylate aminotransferase [K00830; EC 2.6.1.44, 2.6.1.45, 2.6.1.51]
* 113299757: mevalonate kinase-like [K00869; EC 2.7.1.36]
* 113303572: mevalonate kinase-like [K00869; EC 2.7.1.36]
* 113288016: malonyl-CoA decarboxylase, mitochondrial-like isoform X1 [K01578; EC 4.1.1.9]
* 113303501: malonyl-CoA decarboxylase, mitochondrial-like [K01578; EC 4.1.1.9]
* 113308420: hydroxymethylglutaryl-CoA lyase, mitochondrial-like isoform X1 [K01640; EC 4.1.3.4]
* 113322566: hydroxymethylglutaryl-CoA lyase, mitochondrial-like isoform X1 [K01640; EC 4.1.3.4]
* 113281552: long chain acyl-CoA synthetase 8-like isoform X1 [K01897; EC 6.2.1.3]
* 113282872: probable acyl-activating enzyme 16, chloroplastic [K01897; EC 6.2.1.3]
* 113287153: long chain acyl-CoA synthetase 8-like isoform X1 [K01897; EC 6.2.1.3]
* 113289318: long chain acyl-CoA synthetase 2-like [K01897; EC 6.2.1.3]
* 113294673: long chain acyl-CoA synthetase 2-like [K01897; EC 6.2.1.3]
* 113296645: probable acyl-activating enzyme 16, chloroplastic isoform X1 [K01897; EC 6.2.1.3]
* 113297173: long chain acyl-CoA synthetase 4-like [K01897; EC 6.2.1.3]
* 113299133: long chain acyl-CoA synthetase 4-like [K01897; EC 6.2.1.3]
* 113302567: long chain acyl-CoA synthetase 4-like [K01897; EC 6.2.1.3]
* 113318221: long chain acyl-CoA synthetase 6, peroxisomal-like [K01897; EC 6.2.1.3]
* 113334428: long chain acyl-CoA synthetase 1-like [K01897; EC 6.2.1.3]
* 113346511: long chain acyl-CoA synthetase 9, chloroplastic-like [K01897; EC 6.2.1.3]
* 113348459: long chain acyl-CoA synthetase 8-like isoform X1 [K01897; EC 6.2.1.3]
* 113348903: long chain acyl-CoA synthetase 8-like [K01897; EC 6.2.1.3]
* 113350108: long chain acyl-CoA synthetase 6, peroxisomal-like [K01897; EC 6.2.1.3]
* 113356481: long chain acyl-CoA synthetase 9, chloroplastic-like [K01897; EC 6.2.1.3]
* 113358041: long chain acyl-CoA synthetase 1-like [K01897; EC 6.2.1.3]
* 113358462: long chain acyl-CoA synthetase 4-like [K01897; EC 6.2.1.3]
* 113340999: nudix hydrolase 19, chloroplastic-like isoform X1 [K03426; EC 3.6.1.22]
* 113355709: nudix hydrolase 19, chloroplastic-like [K03426; EC 3.6.1.22]
* 113289593: catalase-2-like [K03781; EC 1.11.1.6]
* 113298523: catalase-2 [K03781; EC 1.11.1.6]
* 113333046: catalase isozyme 1-like [K03781; EC 1.11.1.6]
* 113346811: catalase isozyme 1 [K03781; EC 1.11.1.6]
* 113273787: superoxide dismutase [Fe] 3, chloroplastic-like [K04564; EC 1.15.1.1]
* 113278178: superoxide dismutase [Mn], mitochondrial-like [K04564; EC 1.15.1.1]
* 113282580: superoxide dismutase [Fe] 3, chloroplastic-like [K04564; EC 1.15.1.1]
* 113292669: superoxide dismutase [Fe], chloroplastic-like [K04564; EC 1.15.1.1]
* 113303910: superoxide dismutase [Fe], chloroplastic-like [K04564; EC 1.15.1.1]
* 113304576: superoxide dismutase [Fe], chloroplastic-like [K04564; EC 1.15.1.1]
* 113310714: superoxide dismutase [Mn], mitochondrial-like [K04564; EC 1.15.1.1]
* 113313441: superoxide dismutase [Mn] 1, mitochondrial-like [K04564; EC 1.15.1.1]
* 113316350: superoxide dismutase [Mn], mitochondrial-like [K04564; EC 1.15.1.1]
* 113318791: superoxide dismutase [Fe], chloroplastic-like [K04564; EC 1.15.1.1]
* 113325019: superoxide dismutase [Mn], mitochondrial-like [K04564; EC 1.15.1.1]
* 113360239: superoxide dismutase [Mn], mitochondrial-like [K04564; EC 1.15.1.1]
* 113310947: superoxide dismutase [Cu-Zn], chloroplastic-like [K04565; EC 1.15.1.1]
* 113313942: superoxide dismutase [Cu-Zn] 2-like [K04565; EC 1.15.1.1]
* 113323323: superoxide dismutase [Cu-Zn] 2-like isoform X1 [K04565; EC 1.15.1.1]
* 113338849: superoxide dismutase [Cu-Zn], chloroplastic-like [K04565; EC 1.15.1.1]
* 113341216: superoxide dismutase [Cu-Zn]-like [K04565; EC 1.15.1.1]
* 113346119: superoxide dismutase [Cu-Zn]-like [K04565; EC 1.15.1.1]
* 113357429: superoxide dismutase [Cu-Zn] [K04565; EC 1.15.1.1]
* 113304029: peroxisome biogenesis protein 2-like [K06664; EC 2.3.2.27, 2.3.2.36]
* 113338085: peroxisome biogenesis protein 2-like [K06664; EC 2.3.2.27, 2.3.2.36]
* 113318051: 3-ketoacyl-CoA thiolase 2, peroxisomal [K07513; EC 2.3.1.16]
* 113331449: 3-ketoacyl-CoA thiolase 2, peroxisomal-like [K07513; EC 2.3.1.16]
* 113336237: tropinone reductase-like 3 [K11147; EC 1.1.-.-]
* 113283254: (S)-2-hydroxy-acid oxidase GLO1-like isoform X1 [K11517; EC 1.1.3.15]
* 113286808: peroxisomal (S)-2-hydroxy-acid oxidase GLO4-like isoform X1 [K11517; EC 1.1.3.15]
* 113287338: (S)-2-hydroxy-acid oxidase GLO1 [K11517; EC 1.1.3.15]
* 113288299: (S)-2-hydroxy-acid oxidase GLO1-like [K11517; EC 1.1.3.15]
* 113295425: (S)-2-hydroxy-acid oxidase GLO1 [K11517; EC 1.1.3.15]
* 113301081: (S)-2-hydroxy-acid oxidase GLO1-like [K11517; EC 1.1.3.15]
* 113326911: peroxisomal (S)-2-hydroxy-acid oxidase GLO4-like [K11517; EC 1.1.3.15]
* 113335533: peroxisomal (S)-2-hydroxy-acid oxidase GLO4-like isoform X1 [K11517; EC 1.1.3.15]
* 113336126: peroxisomal (S)-2-hydroxy-acid oxidase GLO4-like isoform X1 [K11517; EC 1.1.3.15]
* 113282348: 2-hydroxyacyl-CoA lyase-like [K12261; EC 4.1.2.63]
* 113341018: 2-hydroxyacyl-CoA lyase-like [K12261; EC 4.1.2.63]
* 113355684: 2-hydroxyacyl-CoA lyase-like [K12261; EC 4.1.2.63]
* 113271549: delta(3,5)-Delta(2,4)-dienoyl-CoA isomerase, peroxisomal-like [K12663; EC 5.3.3.21]
* 113287325: peroxisomal 2,4-dienoyl-CoA reductase-like isoform X1 [K13237; EC 1.3.1.124]
* 113295327: peroxisomal 2,4-dienoyl-CoA reductase-like [K13237; EC 1.3.1.124]
* 113313499: peroxisomal 2,4-dienoyl-CoA reductase-like [K13237; EC 1.3.1.124]
* 113323261: peroxisomal 2,4-dienoyl-CoA reductase-like [K13237; EC 1.3.1.124]
* 113323272: peroxisomal 2,4-dienoyl-CoA reductase-like [K13237; EC 1.3.1.124]
* 113335451: peroxisomal 2,4-dienoyl-CoA reductase-like [K13237; EC 1.3.1.124]
* 113342600: peroxisomal 2,4-dienoyl-CoA reductase-like [K13237; EC 1.3.1.124]
* 113274826: peroxisome biogenesis protein 16-like isoform X1 [K13335]
* 113298067: peroxisome biogenesis protein 3-1-like [K13336]
* 113305249: peroxisome biogenesis protein 7-like [K13341]
* 113344458: peroxisome biogenesis protein 7-like [K13341]
* 113301161: peroxisome biogenesis protein 5-like [K13342]
* 113331088: peroxin-12 [K13345]
* 113347562: peroxisome biogenesis factor 10-like [K13346; EC 2.3.2.27]
* 113350311: peroxisome biogenesis factor 10-like [K13346; EC 2.3.2.27]
* 113283457: protein SYM1-like [K13348]
* 113348292: protein Mpv17-like [K13348]
* 113356346: protein SYM1-like [K13348]
* 113272326: probable fatty acyl-CoA reductase 5 [K13356; EC 1.2.1.84]
* 113282463: alcohol-forming fatty acyl-CoA reductase-like isoform X1 [K13356; EC 1.2.1.84]
* 113282478: alcohol-forming fatty acyl-CoA reductase-like [K13356; EC 1.2.1.84]
* 113282893: fatty acyl-CoA reductase 3-like [K13356; EC 1.2.1.84]
* 113282901: fatty acyl-CoA reductase 3-like [K13356; EC 1.2.1.84]
* 113285407: alcohol-forming fatty acyl-CoA reductase-like [K13356; EC 1.2.1.84]
* 113285416: alcohol-forming fatty acyl-CoA reductase-like [K13356; EC 1.2.1.84]
* 113285493: fatty acyl-CoA reductase 3-like [K13356; EC 1.2.1.84]
* 113287005: alcohol-forming fatty acyl-CoA reductase-like [K13356; EC 1.2.1.84]
* 113290440: fatty acyl-CoA reductase 3-like [K13356; EC 1.2.1.84]
* 113290442: alcohol-forming fatty acyl-CoA reductase-like [K13356; EC 1.2.1.84]
* 113292241: probable fatty acyl-CoA reductase 5 isoform X1 [K13356; EC 1.2.1.84]
* 113292283: probable fatty acyl-CoA reductase 5 [K13356; EC 1.2.1.84]
* 113292299: probable fatty acyl-CoA reductase 5 [K13356; EC 1.2.1.84]
* 113300531: alcohol-forming fatty acyl-CoA reductase-like [K13356; EC 1.2.1.84]
* 113302563: probable fatty acyl-CoA reductase 5 [K13356; EC 1.2.1.84]
* 113305347: alcohol-forming fatty acyl-CoA reductase-like [K13356; EC 1.2.1.84]
* 113307884: fatty acyl-CoA reductase 2-like [K13356; EC 1.2.1.84]
* 113316906: probable fatty acyl-CoA reductase 4 isoform X1 [K13356; EC 1.2.1.84]
* 113320269: fatty acyl-CoA reductase 1-like isoform X1 [K13356; EC 1.2.1.84]
* 113320381: fatty acyl-CoA reductase 2-like [K13356; EC 1.2.1.84]
* 113327018: probable fatty acyl-CoA reductase 4 isoform X1 [K13356; EC 1.2.1.84]
* 113327514: fatty acyl-CoA reductase 3-like [K13356; EC 1.2.1.84]
* 113335916: alcohol-forming fatty acyl-CoA reductase-like [K13356; EC 1.2.1.84]
* 113335922: fatty acyl-CoA reductase 3-like [K13356; EC 1.2.1.84]
* 113336178: alcohol-forming fatty acyl-CoA reductase-like [K13356; EC 1.2.1.84]
* 113350384: probable fatty acyl-CoA reductase 5 isoform X1 [K13356; EC 1.2.1.84]
* 113351016: alcohol-forming fatty acyl-CoA reductase-like [K13356; EC 1.2.1.84]
* 113351581: probable fatty acyl-CoA reductase 5 [K13356; EC 1.2.1.84]
* 113283390: ABC transporter D family member 1-like [K25819; EC 7.6.2.4]
* 113356576: ABC transporter D family member 1-like [K25819; EC 7.6.2.4]
